Protein neddylation in Quiscalus mexicanus

Class: Protein modification. Proteins placed by automatic annotation (unreviewed entries).

Other members. Genes: Uba3 (QUIMEX_R11999, A0A7L2EWM5), Nae1 (QUIMEX_R11135, A0A7L2F8F1)
